Chlorella Ohadii GEM (fayazsoleymani/c_ohadii_GEM): factor 430 biosynthesis
Organism: Chlorella ohadii
4 reactions and 2 genes.
The model file names no subsystems; reactions are grouped by the subsystem or pathway that their identifiers have in BiGG, VMH, KEGG or MetaCyc, so a group may be only a fragment of its pathway.

1. S-adenosyl-L-methionine:uroporphyrinogen-III C-methyltransferase;uroporphyrinogen-III (C2)-methyltransferase;uroporphyrin-III (C2)-methyltransferase
   uroporphyrinogen-III [mitochondrion] + S-adenosyl-L-methionine [mitochondrion] + 0.000118299 prot_KAI7845979.1 [0] -> precorrin-1 [mitochondrion] + H+ [mitochondrion] + S-adenosyl-L-homocysteine [mitochondrion]
   Genes: KAI7839770.1

2. uroporphyrinogen-III (C7)-methyltransferase;uroporphyrin-III (C7)-methyltransferase;S-adenosyl-L-methionine:precorrin-1 C-methyltransferase
   precorrin-1 [mitochondrion] + S-adenosyl-L-methionine [mitochondrion] + 0.000111462 prot_KAI7840764.1 [0] -> precorrin-2 [mitochondrion] + S-adenosyl-L-homocysteine [mitochondrion]
   Genes: KAI7839770.1

3. precorrin-2 dehydrogenase, EC 1.3.1.76
   precorrin-2 [mitochondrion] + NAD+ [mitochondrion] + 6.33118e-05 prot_KAI7837968.1 [0] -> 2 H+ [mitochondrion] + sirohydrochlorin [mitochondrion] + NADH [mitochondrion]
   Genes: KAI7839770.1

4. Ni-sirohydrochlorin a,c-diamide synthase, EC 6.3.5.12
   Ni-sirohydrochlorin + 2 H2O + 2 ATP + 2 L-glutamine -> Ni-sirohydrochlorin a,c-diamide + 2 phosphate + 2 H+ + 2 L-glutamate + 2 ADP  (chloroplast)
   Genes: KAI7841838.1

Genes: KAI7839770.1, KAI7841838.1